Quinolate metabolism in Corvus moneduloides

Class: Secondary metabolite metabolism. Proteins placed by automatic annotation (unreviewed entries).

Member: aminocarboxymuconate-semialdehyde decarboxylase (EC 4.1.1.45). Genes: ACMSD (A0A8C3DIG8)
  (2Z,4Z)-2-amino-3-carboxymuconate 6-semialdehyde + H(+) = 2-aminomuconate 6-semialdehyde + CO2 [RHEA:16557]
